Aromatic amino acid biosynthesis in Ferriphaselus amnicola OYT1

Genome GCF_000974685.2 (Betaproteobacteria); 17 of 23 orthologous groups present.

- AroGA, 3-deoxy-D-arabino-heptulosonate 7-phosphate (DAHP) synthase (COG2876; EC 2.5.1.54): OYT1_RS05995 (WP_062627052.1, 338 aa), OYT1_RS10840 (WP_062626370.1, 372 aa)
  D-erythrose 4-phosphate + phosphoenolpyruvate + H2O = 7-phospho-2-dehydro-3-deoxy-D-arabino-heptonate + phosphate
- AroB, 3-dehydroquinate synthetase (COG0337; EC 4.2.3.4): OYT1_RS12160 (WP_062626569.1, 359 aa)
  7-phospho-2-dehydro-3-deoxy-D-arabino-heptonate = 3-dehydroquinate + phosphate
- AroQ, 3-dehydroquinate dehydratase (COG0757; EC 4.2.1.10): OYT1_RS00290 (WP_062627222.1, 144 aa)
  3-dehydroquinate = 3-dehydroshikimate + H2O
- AroE, Shikimate 5-dehydrogenase (COG0169; EC 1.1.1.25): OYT1_RS07560 (WP_062627457.1, 271 aa)
  shikimate + NADP(+) = 3-dehydroshikimate + NADPH + H(+)
- AroK, Shikimate kinase (COG0703; EC 2.7.1.71): OYT1_RS12165 (WP_062626568.1, 193 aa)
  shikimate + ATP = 3-phosphoshikimate + ADP + H(+)
- AroA, 5-enolpyruvylshikimate-3-phosphate synthase (COG0128; EC 2.5.1.19): OYT1_RS05750 (WP_062627513.1, 432 aa)
  3-phosphoshikimate + phosphoenolpyruvate = 5-O-(1-carboxyvinyl)-3-phosphoshikimate + phosphate
- AroC, Chorismate synthase (COG0082; EC 4.2.3.5): OYT1_RS11305 (WP_062626726.1, 362 aa)
  5-O-(1-carboxyvinyl)-3-phosphoshikimate = chorismate + phosphate
- PheA, Chorismate mutase (COG1605; EC 5.4.99.5): OYT1_RS06005 (WP_062627054.1, 354 aa)
  chorismate = prephenate
- PheA2, Prephenate dehydratase (COG0077; EC 4.2.1.51): OYT1_RS06005 (WP_062627054.1, 354 aa)
  prephenate + H(+) = 3-phenylpyruvate + CO2 + H2O
- TyrA, Prephenate dehydrogenase (COG0287; EC 1.3.1.12): OYT1_RS05985 (WP_232013248.1, 285 aa)
  prephenate + NAD(+) = 3-(4-hydroxyphenyl)pyruvate + CO2 + NADH
- TrpE, Anthranilate/para-aminobenzoate synthases component I (COG0147): OYT1_RS11370 (WP_062626714.1, 454 aa), OYT1_RS11820 (WP_062626631.1, 495 aa)
- PabA, Anthranilate/para-aminobenzoate synthase component II (glutamine amidotransferase) (COG0512): OYT1_RS00935 (WP_062625766.1, 189 aa)
- TrpD, Anthranilate phosphoribosyltransferase glycosyltransferase domain (COG0547; EC 2.4.2.18): OYT1_RS00940 (WP_062625765.1, 339 aa)
  N-(5-phospho-beta-D-ribosyl)anthranilate + diphosphate = 5-phospho-alpha-D-ribose 1-diphosphate + anthranilate
- TrpF, Phosphoribosylanthranilate isomerase (COG0135; EC 5.3.1.24): OYT1_RS03745 (WP_062627022.1, 206 aa)
  N-(5-phospho-beta-D-ribosyl)anthranilate = 1-(2-carboxyphenylamino)-1-deoxy-D-ribulose 5-phosphate
- TrpC, Indole-3-glycerol phosphate synthase (COG0134; EC 4.1.1.48): OYT1_RS11880 (WP_062626621.1, 265 aa)
  1-(2-carboxyphenylamino)-1-deoxy-D-ribulose 5-phosphate + H(+) = (1S,2R)-1-C-(indol-3-yl)glycerol 3-phosphate + CO2 + H2O
- TrpA, Tryptophan synthase alpha chain (COG0159; EC 4.2.1.20): OYT1_RS03755 (WP_062626820.1, 266 aa)
  (1S,2R)-1-C-(indol-3-yl)glycerol 3-phosphate + L-serine = D-glyceraldehyde 3-phosphate + L-tryptophan + H2O
- TrpB, Tryptophan synthase beta chain (COG0133; EC 4.2.1.20): OYT1_RS03750 (WP_062626819.1, 413 aa)
  (1S,2R)-1-C-(indol-3-yl)glycerol 3-phosphate + L-serine = D-glyceraldehyde 3-phosphate + L-tryptophan + H2O
Not found in this genome: AroG1 (COG0722), AroG2 (COG3200), AroD (COG0710), AroK2 (COG1685), AroH (COG4401), TrpB2 (COG1350)
